# Mismatch repair - Maricurvus nonylphenolicus
KEGG pathway mny03430
Organism: Maricurvus nonylphenolicus (Prokaryotes > Bacteria > other Gammaproteobacteria > Maricurvus)
Projected from a reference pathway through KEGG orthologs, so not all of it need apply to this organism.
Only part of this genome's gene assignments is listed here.
Class: Genetic Information Processing > Replication and repair

## Genes
sbcB (R50073_07950): exodeoxyribonuclease I [K01141; EC 3.1.11.1]
ligA (R50073_21930): DNA ligase (NAD+) [K01972; EC 6.5.1.2]
dnaE (R50073_36820): DNA polymerase III subunit alpha [K02337; EC 2.7.7.7]
dnaN (R50073_00020): DNA polymerase III subunit beta [K02338; EC 2.7.7.7]
holA (R50073_34430): DNA polymerase III subunit delta [K02340; EC 2.7.7.7]
dnaQ (R50073_25710): DNA polymerase III subunit epsilon [K02342; EC 2.7.7.7]
dnaX (R50073_14420): DNA polymerase III subunit gamma/tau [K02343; EC 2.7.7.7]
mutS (R50073_32570): DNA mismatch repair protein MutS [K03555]
mutL (R50073_44170): DNA mismatch repair protein MutL [K03572]
xseA (R50073_20600): exodeoxyribonuclease VII large subunit [K03601; EC 3.1.11.6]
uvrD (R50073_48600): ATP-dependent DNA helicase UvrD/PcrA/SRS2 [K03657; EC 5.6.2.4]
recJ (R50073_29280): single-stranded-DNA-specific exonuclease [K07462; EC 3.1.-.-]
